L-leucine biosynthesis in Halomicrobium zhouii

Class: Amino-acid biosynthesis. Proteins placed by automatic annotation (unreviewed entries).

Sub-pathway: L-leucine from 3-methyl-2-oxobutanoate
Step 2 of 4: 3-isopropylmalate dehydratase (EC 4.2.1.33). Genes: SAMN05216559_2952 (A0A1I6LR40), leuC (SAMN05216559_2951, A0A1I6LRN8)
  (2R,3S)-3-isopropylmalate = (2S)-2-isopropylmalate [RHEA:32287]
Step 4 of 4: branched-chain-amino-acid transaminase (EC 2.6.1.42). Genes: ilvE (SAMN05216559_0648, A0A1I6KET4)
  L-valine + 2-oxoglutarate = 3-methyl-2-oxobutanoate + L-glutamate [RHEA:24813]
  L-leucine + 2-oxoglutarate = 4-methyl-2-oxopentanoate + L-glutamate [RHEA:18321]
  L-isoleucine + 2-oxoglutarate = (S)-3-methyl-2-oxopentanoate + L-glutamate [RHEA:24801]
